# Lrch4
Organism: Mus musculus (translated from human by orthology)
Evidence: text mining, prediction, high-throughput screens or automatic expansion of pathway diagrams; not curated as such by hand
Identifier: Q921G6
Protein name: Leucine-rich repeat and calponin homology domain-containing protein 4

Text-mined or predicted regulation:
- Egf (Pro-epidermal growth factor) acts on Lrch4 [BEL-Large-Corpus; PMID 17081983]
- Transcription factors without a cited paper, each regulates transcription of Lrch4: Cebpz, E2f7, Rara, Srebf2 [ReMap, DoRothEA confidence D]; Ctcf, Egr1, Tfap2c [PAZAR, DoRothEA confidence D]; Fos, Nfya, Nfyb, Sp1, Sp2, Zeb1 [ENCODE-proximal]; Irf3 [ENCODE-proximal, ReMap, DoRothEA confidence D]
- Phosphorylation at Ser183 by Egf [BEL-Large-Corpus; PMID 17081983]